Organism: Kalanchoe marnieriana
Source: PlantRegMap (part 4 of 4)
Method: promoter scan with the factor's binding motif, no further support

Genes with the motif in their promoter, continued:
Kalax.0085s0098, Kalax.0018s0004, Kalax.0138s0037, Kalax.0703s0016, Kalax.0188s0041, Kalax.0365s0006, Kalax.1139s0006, Kalax.0211s0037, Kalax.0865s0020, Kalax.0134s0013, Kalax.1337s0003, Kalax.0110s0094, Kalax.0189s0063, Kalax.0596s0013, Kalax.0373s0036, Kalax.0057s0138, Kalax.0006s0221, Kalax.0208s0031, Kalax.0067s0049, Kalax.0948s0003, Kalax.0759s0010, Kalax.0843s0009, Kalax.0009s0041, Kalax.1023s0009, Kalax.0056s0083,
Kalax.0376s0033, Kalax.0835s0007, Kalax.0880s0009, Kalax.0330s0030, Kalax.0670s0020, Kalax.0024s0089, Kalax.0031s0135, Kalax.0544s0044, Kalax.0636s0018, Kalax.0002s0128, Kalax.0265s0038, Kalax.0171s0043, Kalax.0164s0035, Kalax.0154s0018, Kalax.0094s0071, Kalax.0177s0080, Kalax.0173s0043, Kalax.0444s0003, Kalax.0448s0024, Kalax.0276s0048, Kalax.0037s0099, Kalax.0292s0052, Kalax.0049s0029, Kalax.0522s0011, Kalax.1081s0008,
Kalax.0332s0019, Kalax.0017s0015, Kalax.1176s0008, Kalax.0210s0013, Kalax.0818s0004, Kalax.0421s0043, Kalax.0099s0044, Kalax.0451s0059, Kalax.0011s0133, Kalax.1074s0010, Kalax.0482s0024, Kalax.0039s0048, Kalax.0273s0003, Kalax.1123s0005, Kalax.0024s0142, Kalax.0535s0008, Kalax.0461s0018, Kalax.0018s0099, Kalax.0023s0171, Kalax.0273s0049, Kalax.0131s0025, Kalax.0002s0287, Kalax.0013s0140, Kalax.0700s0005, Kalax.0181s0033,
Kalax.0046s0081, Kalax.1425s0002, Kalax.0239s0048, Kalax.0135s0014, Kalax.0720s0007, Kalax.0994s0012, Kalax.0270s0045, Kalax.0003s0003, Kalax.1296s0006, Kalax.0206s0028, Kalax.0003s0166, Kalax.0267s0069, Kalax.1528s0005, Kalax.0565s0012, Kalax.1191s0009, Kalax.0140s0022, Kalax.0973s0006, Kalax.0225s0068, Kalax.1385s0003, Kalax.0186s0057, Kalax.0080s0016, Kalax.0053s0130, Kalax.0135s0015, Kalax.0735s0003, Kalax.0707s0009,
Kalax.0135s0069, Kalax.0009s0282, Kalax.0104s0065, Kalax.0002s0123, Kalax.0112s0031, Kalax.0029s0032, Kalax.0227s0042, Kalax.0051s0042, Kalax.0025s0102, Kalax.1218s0007, Kalax.1037s0001, Kalax.0013s0077, Kalax.0357s0006, Kalax.0167s0012, Kalax.0010s0272, Kalax.0822s0007, Kalax.0373s0033, Kalax.0030s0147, Kalax.0081s0093, Kalax.0917s0011, Kalax.0309s0022, Kalax.0104s0058, Kalax.0141s0072, Kalax.0395s0021, Kalax.0384s0023,
Kalax.0343s0011, Kalax.0369s0017, Kalax.0200s0036, Kalax.0002s0238, Kalax.0033s0039, Kalax.0013s0177, Kalax.0952s0004, Kalax.0216s0002, Kalax.0055s0018, Kalax.0448s0037, Kalax.0543s0038, Kalax.0028s0206, Kalax.0092s0082, Kalax.0846s0002, Kalax.0423s0030, Kalax.0903s0004, Kalax.0377s0028, Kalax.0930s0006, Kalax.1180s0007, Kalax.0040s0002, Kalax.0063s0024, Kalax.0368s0028, Kalax.0117s0063, Kalax.0104s0040, Kalax.0193s0056,
Kalax.0719s0004, Kalax.0018s0036, Kalax.0343s0012, Kalax.0164s0008, Kalax.0202s0050, Kalax.0469s0029, Kalax.0378s0020, Kalax.0623s0008, Kalax.1146s0004, Kalax.0399s0034, Kalax.0388s0027, Kalax.0007s0119, Kalax.0030s0010, Kalax.0635s0016, Kalax.0063s0108, Kalax.0018s0064, Kalax.0396s0025, Kalax.0190s0026, Kalax.0071s0025, Kalax.0078s0045, Kalax.0147s0051, Kalax.0871s0004, Kalax.0943s0018, Kalax.0284s0016, Kalax.0155s0023,
Kalax.0141s0060, Kalax.0545s0019, Kalax.0153s0002, Kalax.0147s0009, Kalax.0115s0107, Kalax.0500s0005, Kalax.0665s0018, Kalax.0026s0186, Kalax.0385s0019, Kalax.0196s0019, Kalax.0596s0029, Kalax.0020s0045, Kalax.0025s0036, Kalax.0011s0172, Kalax.0658s0020, Kalax.0377s0031, Kalax.0542s0007, Kalax.0006s0156, Kalax.0195s0032, Kalax.0384s0004, Kalax.0661s0008, Kalax.0216s0036, Kalax.0144s0054, Kalax.0014s0003, Kalax.0110s0091,
Kalax.0076s0084, Kalax.0147s0059, Kalax.0345s0008, Kalax.0087s0005, Kalax.0086s0093, Kalax.0026s0125, Kalax.0111s0041, Kalax.0178s0014, Kalax.0016s0028, Kalax.0899s0014, Kalax.0013s0059, Kalax.1084s0007, Kalax.0437s0027, Kalax.0949s0014, Kalax.0030s0072, Kalax.0014s0010, Kalax.0616s0006, Kalax.0123s0036, Kalax.0422s0021, Kalax.0430s0029, Kalax.0418s0015, Kalax.0568s0036, Kalax.0005s0108, Kalax.0133s0025, Kalax.0011s0039,
Kalax.0251s0036, Kalax.0007s0147, Kalax.0193s0049, Kalax.0445s0041, Kalax.0005s0128, Kalax.0054s0130, Kalax.0367s0014, Kalax.0264s0003, Kalax.0049s0138, Kalax.0439s0009, Kalax.0277s0050, Kalax.0040s0054, Kalax.0374s0023, Kalax.0115s0073, Kalax.0017s0129, Kalax.0408s0021, Kalax.1559s0004, Kalax.0070s0022, Kalax.0003s0008, Kalax.0022s0191, Kalax.0256s0048, Kalax.0020s0151, Kalax.0238s0058, Kalax.0558s0028, Kalax.0360s0020,
Kalax.1032s0004, Kalax.0144s0038, Kalax.0621s0010, Kalax.0476s0046, Kalax.0085s0108, Kalax.1010s0003, Kalax.0245s0043, Kalax.0112s0095, Kalax.0384s0035, Kalax.0870s0001, Kalax.0279s0029, Kalax.0192s0009, Kalax.0360s0057, Kalax.0004s0238, Kalax.0776s0013, Kalax.0142s0048, Kalax.0349s0005, Kalax.0643s0025, Kalax.0096s0043, Kalax.0010s0274, Kalax.0155s0039, Kalax.0300s0034, Kalax.0502s0023, Kalax.1821s0001, Kalax.1404s0007,
Kalax.1222s0006, Kalax.0022s0019, Kalax.0236s0029, Kalax.0558s0003, Kalax.0061s0128, Kalax.0603s0002, Kalax.0188s0005, Kalax.0005s0263, Kalax.0371s0041, Kalax.0545s0016, Kalax.1401s0007, Kalax.0445s0034, Kalax.0160s0027, Kalax.0213s0019, Kalax.0008s0021, Kalax.0045s0099, Kalax.0763s0002, Kalax.0334s0014, Kalax.0052s0028, Kalax.0058s0023, Kalax.0002s0327, Kalax.0441s0041, Kalax.0161s0046, Kalax.0016s0091, Kalax.0332s0001,
Kalax.0091s0004, Kalax.0317s0024, Kalax.0250s0020, Kalax.0417s0027, Kalax.0492s0025, Kalax.0074s0046, Kalax.0093s0060, Kalax.0001s0096, Kalax.0263s0008, Kalax.1265s0002, Kalax.0298s0019, Kalax.0018s0142, Kalax.0010s0016, Kalax.0554s0010, Kalax.0095s0072, Kalax.0454s0007, Kalax.0894s0005, Kalax.0036s0136, Kalax.1436s0004, Kalax.0165s0010, Kalax.0100s0003, Kalax.0377s0017, Kalax.1109s0007, Kalax.0277s0064, Kalax.0065s0042,
Kalax.0013s0226, Kalax.0367s0016, Kalax.0063s0071, Kalax.0168s0024, Kalax.0144s0062, Kalax.0756s0006, Kalax.0051s0011, Kalax.0239s0012, Kalax.0892s0015, Kalax.0384s0018, Kalax.0289s0028, Kalax.0006s0160, Kalax.0206s0048, Kalax.0032s0059, Kalax.0012s0123, Kalax.0372s0019, Kalax.0001s0090, Kalax.0683s0006, Kalax.1229s0003, Kalax.0308s0006, Kalax.0003s0111, Kalax.0661s0020, Kalax.0029s0114, Kalax.0225s0002, Kalax.0044s0098,
Kalax.0085s0082, Kalax.0456s0013, Kalax.0162s0101, Kalax.0566s0013, Kalax.0643s0026, Kalax.0051s0047, Kalax.1519s0004, Kalax.0066s0068, Kalax.0115s0015, Kalax.0041s0099, Kalax.0270s0026, Kalax.0021s0042, Kalax.0044s0084, Kalax.0061s0005, Kalax.0117s0091, Kalax.0829s0005, Kalax.1005s0009, Kalax.0518s0024, Kalax.0387s0053, Kalax.0517s0008, Kalax.0067s0008, Kalax.0055s0055, Kalax.0077s0075, Kalax.0726s0002, Kalax.0263s0006,
Kalax.0321s0021, Kalax.0180s0004, Kalax.0536s0024, Kalax.1289s0005, Kalax.0011s0028, Kalax.1180s0008, Kalax.0905s0017, Kalax.0560s0008, Kalax.0407s0042, Kalax.0552s0012, Kalax.0735s0007, Kalax.0023s0160, Kalax.0126s0055, Kalax.0475s0016, Kalax.0239s0024, Kalax.0130s0028, Kalax.0527s0005, Kalax.0001s0268, Kalax.0275s0041, Kalax.0706s0015, Kalax.0833s0011, Kalax.0016s0228, Kalax.0845s0013, Kalax.0168s0036, Kalax.0955s0016,
Kalax.1207s0007, Kalax.0056s0039, Kalax.0003s0234, Kalax.0224s0004, Kalax.0990s0002, Kalax.0258s0085, Kalax.0031s0129, Kalax.1211s0007, Kalax.0767s0016, Kalax.1043s0014, Kalax.0114s0102, Kalax.0103s0027, Kalax.0277s0059, Kalax.0052s0034, Kalax.0025s0023, Kalax.0180s0045, Kalax.0371s0055, Kalax.2118s0001, Kalax.0254s0034, Kalax.0337s0034, Kalax.0263s0058, Kalax.0042s0111, Kalax.0082s0033, Kalax.0090s0057, Kalax.0075s0052,
Kalax.0002s0124, Kalax.0141s0065, Kalax.0010s0047, Kalax.0104s0006, Kalax.0011s0036, Kalax.0058s0106, Kalax.0262s0055, Kalax.0815s0010, Kalax.0078s0013, Kalax.0335s0019, Kalax.1159s0006, Kalax.0002s0149, Kalax.0925s0010, Kalax.0665s0015, Kalax.0449s0017, Kalax.0179s0040, Kalax.0139s0041, Kalax.0009s0100, Kalax.0109s0023, Kalax.0055s0140, Kalax.0190s0061, Kalax.0740s0010, Kalax.0179s0063, Kalax.0114s0110, Kalax.0297s0006,
Kalax.0731s0006, Kalax.1422s0001, Kalax.0948s0006, Kalax.0267s0063, Kalax.0377s0012, Kalax.0024s0164, Kalax.0012s0066, Kalax.0182s0068, Kalax.0492s0019, Kalax.0300s0039, Kalax.0146s0033, Kalax.0633s0016, Kalax.0555s0024, Kalax.0637s0018, Kalax.0305s0011, Kalax.0125s0061, Kalax.0161s0023, Kalax.0625s0003, Kalax.0001s0094, Kalax.0100s0036, Kalax.0364s0013, Kalax.0227s0037, Kalax.0250s0022, Kalax.0051s0046, Kalax.0541s0011,
Kalax.0032s0143, Kalax.0195s0037, Kalax.0168s0078, Kalax.0470s0031, Kalax.0064s0052, Kalax.0034s0058, Kalax.0298s0018, Kalax.0004s0319, Kalax.0375s0053, Kalax.0163s0012, Kalax.0152s0069, Kalax.0653s0028, Kalax.1215s0004, Kalax.0030s0089, Kalax.0037s0074, Kalax.0019s0160, Kalax.0114s0062, Kalax.0014s0002, Kalax.0187s0034, Kalax.0159s0018, Kalax.0693s0020, Kalax.0040s0099, Kalax.0403s0029, Kalax.0086s0055, Kalax.0051s0032,
Kalax.0097s0023, Kalax.0268s0018, Kalax.0806s0001, Kalax.0110s0066, Kalax.0016s0158, Kalax.0135s0086, Kalax.0317s0028, Kalax.0058s0004, Kalax.0014s0009, Kalax.0316s0024, Kalax.0122s0016, Kalax.0467s0019, Kalax.0070s0078, Kalax.0031s0117, Kalax.1273s0001, Kalax.1162s0001, Kalax.0341s0009, Kalax.0540s0008, Kalax.0009s0130, Kalax.0106s0015, Kalax.0875s0012, Kalax.0327s0017, Kalax.0031s0018, Kalax.0005s0012, Kalax.0248s0003,
Kalax.2326s0001, Kalax.0690s0012, Kalax.0034s0160, Kalax.0164s0032, Kalax.0216s0035, Kalax.0031s0010, Kalax.1149s0001, Kalax.0892s0010, Kalax.0169s0016, Kalax.0036s0132, Kalax.1098s0001, Kalax.0134s0061, Kalax.0411s0026, Kalax.0273s0012, Kalax.0282s0021, Kalax.0099s0070, Kalax.0617s0008, Kalax.1092s0002, Kalax.0059s0044, Kalax.0169s0018, Kalax.0115s0034, Kalax.0596s0031, Kalax.0475s0013, Kalax.0091s0090, Kalax.0740s0008,
Kalax.0076s0062, Kalax.0056s0029, Kalax.0565s0002, Kalax.0555s0029, Kalax.0632s0007, Kalax.0185s0024, Kalax.0178s0020, Kalax.0169s0056, Kalax.1301s0002, Kalax.0300s0051, Kalax.0534s0012, Kalax.0016s0024, Kalax.0023s0129, Kalax.0973s0010, Kalax.0756s0010, Kalax.0088s0020, Kalax.0218s0013, Kalax.0177s0038, Kalax.0344s0009, Kalax.0407s0036, Kalax.0025s0141, Kalax.0070s0070, Kalax.0253s0054, Kalax.0493s0022, Kalax.0394s0040,
Kalax.0132s0087, Kalax.0960s0003, Kalax.0026s0061, Kalax.0928s0017, Kalax.0007s0157, Kalax.0279s0015, Kalax.0034s0063, Kalax.0005s0222, Kalax.0206s0060, Kalax.0190s0059, Kalax.0397s0002, Kalax.0152s0001, Kalax.0027s0050, Kalax.0886s0008, Kalax.0647s0013, Kalax.0258s0079, Kalax.0710s0007, Kalax.0421s0026, Kalax.1046s0014, Kalax.0265s0040, Kalax.0041s0009, Kalax.0102s0011, Kalax.0855s0008, Kalax.0002s0284, Kalax.0804s0014,
Kalax.0071s0069, Kalax.0071s0077, Kalax.1076s0001, Kalax.0473s0011, Kalax.0038s0115, Kalax.0220s0049, Kalax.0208s0018, Kalax.1461s0005, Kalax.0349s0031, Kalax.0056s0138, Kalax.0107s0016, Kalax.1027s0002, Kalax.0385s0024, Kalax.0051s0060, Kalax.0088s0053, Kalax.0448s0035, Kalax.0027s0146, Kalax.0636s0005, Kalax.0068s0081, Kalax.0614s0002, Kalax.0029s0168, Kalax.0178s0010, Kalax.0263s0047, Kalax.0554s0029, Kalax.0496s0034,
Kalax.0290s0047, Kalax.0575s0024, Kalax.0054s0052, Kalax.0035s0033, Kalax.0620s0005, Kalax.0021s0029, Kalax.0010s0218, Kalax.0205s0086, Kalax.0043s0124, Kalax.0274s0032, Kalax.1019s0005, Kalax.0863s0011, Kalax.0104s0090, Kalax.0024s0113, Kalax.0007s0195, Kalax.1191s0003, Kalax.0131s0035, Kalax.0126s0059, Kalax.0869s0014, Kalax.0180s0046, Kalax.0958s0005, Kalax.0039s0064, Kalax.0175s0039, Kalax.0068s0086, Kalax.0063s0139,
Kalax.0043s0018, Kalax.0277s0014, Kalax.1868s0002, Kalax.0202s0034, Kalax.0683s0010, Kalax.0161s0026, Kalax.0140s0061, Kalax.0402s0038, Kalax.0539s0024, Kalax.0568s0015, Kalax.0453s0005, Kalax.0033s0051, Kalax.0171s0047, Kalax.1235s0004, Kalax.0315s0029, Kalax.0038s0121, Kalax.0034s0054, Kalax.0931s0002, Kalax.0148s0018, Kalax.0025s0037, Kalax.0708s0011, Kalax.0826s0009, Kalax.0332s0018, Kalax.0016s0009, Kalax.0082s0040,
Kalax.0423s0013, Kalax.0476s0002, Kalax.0178s0044, Kalax.0150s0019, Kalax.0572s0014, Kalax.0101s0016, Kalax.0118s0057, Kalax.0261s0006, Kalax.0078s0019, Kalax.0600s0013, Kalax.0345s0038, Kalax.0096s0087, Kalax.0195s0001, Kalax.0063s0066, Kalax.0912s0007, Kalax.0864s0007, Kalax.0109s0009, Kalax.0854s0021, Kalax.0794s0009, Kalax.0060s0071, Kalax.0037s0056, Kalax.0015s0009, Kalax.1193s0006, Kalax.0230s0001, Kalax.0034s0018,
Kalax.0025s0020, Kalax.0858s0004, Kalax.0022s0031, Kalax.0123s0026, Kalax.1194s0011, Kalax.0107s0026, Kalax.0437s0006, Kalax.0196s0024, Kalax.0150s0053, Kalax.0111s0036, Kalax.0438s0017, Kalax.0357s0024, Kalax.0598s0019, Kalax.1309s0007, Kalax.0126s0026, Kalax.0121s0015, Kalax.0518s0003, Kalax.0990s0004, Kalax.0559s0003, Kalax.0238s0068, Kalax.0143s0014, Kalax.0010s0147, Kalax.0174s0031, Kalax.0011s0199, Kalax.0731s0005,
Kalax.1166s0004, Kalax.0103s0042, Kalax.1394s0003, Kalax.0078s0067, Kalax.0314s0016, Kalax.0226s0017, Kalax.0041s0045, Kalax.0037s0107, Kalax.0004s0176, Kalax.1176s0013, Kalax.0227s0035, Kalax.0229s0041, Kalax.0034s0193, Kalax.0202s0037, Kalax.0490s0029, Kalax.0429s0014, Kalax.0044s0011, Kalax.0238s0009, Kalax.0090s0020, Kalax.0785s0004, Kalax.0218s0060, Kalax.0064s0031, Kalax.1328s0003, Kalax.0020s0112, Kalax.0015s0010,
Kalax.0209s0047, Kalax.0091s0003, Kalax.0062s0063, Kalax.0053s0093, Kalax.0068s0090, Kalax.0787s0009, Kalax.0083s0036, Kalax.0177s0069, Kalax.0304s0034, Kalax.0228s0015, Kalax.0433s0016, Kalax.0365s0033, Kalax.0022s0141, Kalax.0247s0016, Kalax.0163s0006, Kalax.0557s0013, Kalax.0186s0004, Kalax.1170s0003, Kalax.0036s0062, Kalax.0086s0038, Kalax.0388s0030, Kalax.0235s0010, Kalax.0180s0055, Kalax.0441s0005, Kalax.0542s0008,
Kalax.0162s0104, Kalax.0177s0073, Kalax.0826s0003, Kalax.0984s0008, Kalax.0267s0044, Kalax.0054s0046, Kalax.0666s0010, Kalax.0053s0031, Kalax.0429s0025, Kalax.0012s0170, Kalax.0129s0033, Kalax.1129s0005, Kalax.0287s0028, Kalax.0036s0143, Kalax.0070s0032, Kalax.0050s0066, Kalax.0005s0094, Kalax.0067s0105, Kalax.1209s0008, Kalax.0048s0053, Kalax.0760s0010, Kalax.1326s0005, Kalax.0938s0006, Kalax.0274s0031, Kalax.0115s0063,
Kalax.0294s0022, Kalax.1054s0001, Kalax.0457s0034, Kalax.0177s0048, Kalax.0034s0143, Kalax.0303s0029, Kalax.0725s0009, Kalax.0095s0076, Kalax.0787s0010, Kalax.1124s0008, Kalax.0041s0056, Kalax.1095s0005, Kalax.0115s0022, Kalax.0580s0024, Kalax.0308s0011, Kalax.0699s0008, Kalax.1169s0002, Kalax.0076s0081, Kalax.0812s0014, Kalax.0012s0231, Kalax.0061s0048, Kalax.0085s0100, Kalax.0049s0139, Kalax.0044s0135, Kalax.1183s0008,
Kalax.0647s0006, Kalax.0309s0014, Kalax.0135s0085, Kalax.0308s0035, Kalax.0464s0012, Kalax.0415s0014, Kalax.0138s0028, Kalax.0186s0051, Kalax.0326s0014, Kalax.0357s0007, Kalax.0072s0071, Kalax.0710s0018, Kalax.0124s0064, Kalax.0062s0074, Kalax.0279s0054, Kalax.0090s0061, Kalax.0997s0009, Kalax.0702s0015, Kalax.0120s0040, Kalax.1101s0010, Kalax.0711s0003, Kalax.0254s0009, Kalax.0299s0022, Kalax.0471s0014, Kalax.0026s0189,
Kalax.0294s0032, Kalax.0011s0110, Kalax.0088s0026, Kalax.0136s0085, Kalax.0015s0007, Kalax.0132s0001, Kalax.0203s0028, Kalax.0726s0023, Kalax.0183s0049, Kalax.0492s0017, Kalax.0879s0009, Kalax.0262s0051, Kalax.1309s0004, Kalax.0831s0018, Kalax.1353s0001, Kalax.0300s0044, Kalax.0757s0013, Kalax.0426s0022, Kalax.0434s0028, Kalax.0025s0137, Kalax.0393s0020, Kalax.0156s0021, Kalax.0160s0018, Kalax.0035s0106, Kalax.0063s0077,
Kalax.0068s0072, Kalax.1101s0011, Kalax.0039s0047, Kalax.0040s0078, Kalax.0481s0025, Kalax.0399s0022, Kalax.0160s0044, Kalax.0196s0060, Kalax.0858s0008, Kalax.0244s0007, Kalax.0042s0064, Kalax.0039s0148, Kalax.0928s0020, Kalax.0256s0009, Kalax.0102s0080, Kalax.0133s0045, Kalax.0158s0041, Kalax.0754s0014, Kalax.0780s0007, Kalax.0182s0038, Kalax.0014s0015, Kalax.0881s0013, Kalax.0017s0083, Kalax.0393s0026, Kalax.0013s0180,
Kalax.0220s0011, Kalax.0167s0018, Kalax.0105s0054, Kalax.0410s0023, Kalax.0152s0095, Kalax.0033s0078, Kalax.0066s0083, Kalax.0521s0020, Kalax.0123s0018, Kalax.1288s0005, Kalax.0451s0050, Kalax.0063s0140, Kalax.0414s0027, Kalax.0664s0008, Kalax.0310s0003, Kalax.0543s0022, Kalax.1658s0001, Kalax.0097s0083, Kalax.1001s0013, Kalax.0023s0070, Kalax.0152s0070, Kalax.0117s0074, Kalax.0782s0009, Kalax.0359s0033, Kalax.0527s0022,
Kalax.0426s0006, Kalax.0088s0013, Kalax.0602s0010, Kalax.0117s0035, Kalax.0189s0022, Kalax.0254s0038, Kalax.1420s0001, Kalax.0858s0001, Kalax.0222s0018, Kalax.0085s0018, Kalax.0137s0078, Kalax.0747s0024, Kalax.0955s0006, Kalax.0057s0152, Kalax.0032s0048, Kalax.0428s0007, Kalax.0010s0087, Kalax.0710s0017, Kalax.0013s0013, Kalax.0205s0022, Kalax.0010s0237, Kalax.0581s0003, Kalax.0427s0027, Kalax.0096s0066, Kalax.0540s0010,
Kalax.0993s0009, Kalax.1053s0005, Kalax.1556s0003, Kalax.1191s0005, Kalax.0027s0160, Kalax.0116s0067, Kalax.0456s0024, Kalax.0141s0009, Kalax.0463s0011, Kalax.0093s0021, Kalax.0093s0055, Kalax.0056s0012, Kalax.0362s0037, Kalax.0120s0061, Kalax.0432s0010, Kalax.0065s0022, Kalax.0998s0005, Kalax.1041s0001, Kalax.0089s0071, Kalax.0534s0009, Kalax.0277s0030, Kalax.0596s0014, Kalax.0568s0038, Kalax.0249s0007, Kalax.0487s0031,
Kalax.0099s0082, Kalax.0928s0011, Kalax.0130s0039, Kalax.0241s0070, Kalax.0119s0032, Kalax.0294s0004, Kalax.0021s0113, Kalax.0006s0256, Kalax.0320s0012, Kalax.0062s0083, Kalax.2221s0001, Kalax.0064s0057, Kalax.0907s0013, Kalax.0492s0013, Kalax.0297s0032, Kalax.0019s0121, Kalax.0046s0106, Kalax.1343s0005, Kalax.0167s0011, Kalax.0292s0040, Kalax.0258s0002, Kalax.0103s0071, Kalax.1211s0012, Kalax.0097s0004, Kalax.0418s0010,
Kalax.0560s0013, Kalax.0039s0180, Kalax.0063s0050, Kalax.0087s0069, Kalax.0445s0015, Kalax.0943s0003, Kalax.0512s0012, Kalax.1084s0003, Kalax.0218s0017, Kalax.0264s0023, Kalax.0882s0003, Kalax.0670s0019, Kalax.0509s0002, Kalax.0089s0014, Kalax.0233s0021, Kalax.0001s0097, Kalax.0061s0059, Kalax.0150s0036, Kalax.0042s0007, Kalax.0028s0089, Kalax.0232s0010, Kalax.0310s0010, Kalax.0051s0106, Kalax.0034s0152, Kalax.0601s0019,
Kalax.0025s0104, Kalax.0248s0039, Kalax.0083s0003, Kalax.0797s0013, Kalax.0156s0039, Kalax.0036s0084, Kalax.0005s0182, Kalax.0345s0023, Kalax.0259s0024, Kalax.0015s0011, Kalax.1129s0006, Kalax.0061s0019, Kalax.0011s0021, Kalax.0018s0019, Kalax.1391s0002, Kalax.0028s0087, Kalax.0122s0041, Kalax.0865s0002, Kalax.0011s0213, Kalax.0232s0007, Kalax.0475s0007, Kalax.0399s0039, Kalax.0036s0046, Kalax.0132s0030, Kalax.0310s0028,
Kalax.1142s0008, Kalax.0095s0023, Kalax.0535s0029, Kalax.1176s0003, Kalax.0441s0036, Kalax.1134s0001, Kalax.0217s0002, Kalax.0217s0028, Kalax.0093s0029, Kalax.0013s0127, Kalax.0385s0040, Kalax.0647s0008, Kalax.0136s0010, Kalax.0010s0092, Kalax.0601s0026, Kalax.0104s0039, Kalax.0427s0026, Kalax.0316s0018, Kalax.0105s0045, Kalax.0005s0118, Kalax.0122s0007, Kalax.0737s0008, Kalax.0758s0003, Kalax.0019s0093, Kalax.0270s0047,
Kalax.1589s0001, Kalax.0161s0014, Kalax.0179s0001, Kalax.0799s0005, Kalax.0953s0001, Kalax.0572s0024, Kalax.0035s0048, Kalax.0189s0024, Kalax.0678s0009, Kalax.0560s0004, Kalax.0055s0110, Kalax.0564s0020, Kalax.0005s0230, Kalax.0552s0027, Kalax.0040s0111, Kalax.0020s0137, Kalax.1524s0005, Kalax.0610s0008, Kalax.1068s0008, Kalax.0033s0058, Kalax.0032s0155, Kalax.0460s0007, Kalax.0043s0003, Kalax.0056s0056, Kalax.0457s0009,
Kalax.0064s0002, Kalax.0059s0036, Kalax.0756s0008, Kalax.1313s0004, Kalax.0032s0149, Kalax.0640s0020, Kalax.0410s0034, Kalax.1607s0002, Kalax.0232s0023, Kalax.0602s0023, Kalax.0034s0154, Kalax.0066s0082, Kalax.0012s0185, Kalax.0021s0074, Kalax.0027s0002, Kalax.0331s0027, Kalax.0038s0172, Kalax.0269s0047, Kalax.0229s0011, Kalax.0012s0214, Kalax.1042s0007, Kalax.1461s0002, Kalax.0060s0006, Kalax.0130s0077, Kalax.0113s0046,
Kalax.0089s0033, Kalax.0575s0001, Kalax.0158s0056, Kalax.0868s0006, Kalax.0153s0047, Kalax.0341s0040, Kalax.0159s0054, Kalax.0983s0008, Kalax.0327s0039, Kalax.0015s0071, Kalax.0558s0015, Kalax.0070s0074, Kalax.0388s0016, Kalax.0462s0012, Kalax.0033s0119, Kalax.0275s0048, Kalax.0110s0082, Kalax.0081s0007, Kalax.0157s0033, Kalax.0196s0074, Kalax.0803s0002, Kalax.0156s0076, Kalax.0544s0024, Kalax.0227s0027, Kalax.0630s0006,
Kalax.0001s0104, Kalax.0103s0078, Kalax.0291s0016, Kalax.0802s0004, Kalax.0152s0036, Kalax.0215s0007, Kalax.0453s0013, Kalax.0002s0103, Kalax.1139s0007, Kalax.0230s0036, Kalax.0874s0010, Kalax.0369s0005, Kalax.0346s0036, Kalax.0364s0005, Kalax.0004s0093, Kalax.0376s0017, Kalax.1681s0003, Kalax.1045s0007, Kalax.0618s0003, Kalax.1579s0002, Kalax.0275s0019, Kalax.0344s0008, Kalax.0093s0050, Kalax.1222s0008, Kalax.0044s0036,
Kalax.1150s0007, Kalax.0023s0122, Kalax.0149s0012, Kalax.0005s0280, Kalax.0745s0021, Kalax.0476s0017, Kalax.0004s0243, Kalax.0303s0024, Kalax.0192s0027, Kalax.0172s0003, Kalax.0237s0051, Kalax.0266s0045, Kalax.0011s0138, Kalax.0073s0048, Kalax.1134s0007, Kalax.0417s0037, Kalax.0351s0043, Kalax.0147s0008, Kalax.0152s0024, Kalax.0001s0117, Kalax.0368s0011, Kalax.0038s0138, Kalax.0083s0053, Kalax.0298s0057, Kalax.0001s0033,
Kalax.0196s0026, Kalax.0280s0036, Kalax.0052s0023, Kalax.0390s0004, Kalax.0097s0001, Kalax.0140s0069, Kalax.0554s0003, Kalax.0375s0032, Kalax.0279s0035, Kalax.0771s0011, Kalax.1186s0009, Kalax.0215s0005, Kalax.0479s0011, Kalax.0591s0022, Kalax.0826s0010, Kalax.1328s0004, Kalax.0403s0008, Kalax.0106s0026, Kalax.0325s0027, Kalax.0012s0194, Kalax.0133s0024, Kalax.0137s0042, Kalax.0321s0038, Kalax.0092s0034, Kalax.0089s0099,
Kalax.0695s0001, Kalax.0793s0014, Kalax.0334s0039, Kalax.0502s0027, Kalax.0081s0002, Kalax.0022s0159, Kalax.0049s0089, Kalax.0006s0116, Kalax.0054s0122, Kalax.0510s0010, Kalax.0739s0014, Kalax.0476s0051, Kalax.0696s0008, Kalax.0030s0020, Kalax.0496s0039, Kalax.0808s0004, Kalax.0767s0017, Kalax.0573s0002, Kalax.0189s0058, Kalax.0017s0001, Kalax.0477s0006, Kalax.0038s0100, Kalax.0098s0004, Kalax.0400s0029, Kalax.0187s0001,
Kalax.0031s0105, Kalax.1491s0004, Kalax.0636s0012, Kalax.0012s0081, Kalax.0049s0151, Kalax.0278s0036, Kalax.0335s0031, Kalax.0069s0028, Kalax.0151s0042, Kalax.1326s0002, Kalax.0187s0066, Kalax.0123s0048, Kalax.0162s0042, Kalax.0409s0006, Kalax.0099s0032, Kalax.0206s0064, Kalax.0328s0020, Kalax.0126s0071, Kalax.0464s0003, Kalax.0544s0002, Kalax.0263s0007, Kalax.0099s0043, Kalax.2068s0002, Kalax.0246s0015, Kalax.0102s0042,
Kalax.0478s0014, Kalax.0203s0031, Kalax.0026s0047, Kalax.0457s0032, Kalax.0298s0024, Kalax.0618s0019, Kalax.1116s0011, Kalax.0218s0064, Kalax.0197s0009, Kalax.0638s0018, Kalax.0387s0056, Kalax.0363s0033, Kalax.0130s0032, Kalax.0644s0018, Kalax.0013s0204, Kalax.0279s0058, Kalax.0556s0004, Kalax.0051s0022, Kalax.0208s0011, Kalax.0089s0086, Kalax.0144s0045, Kalax.0263s0054, Kalax.0011s0158, Kalax.0407s0025, Kalax.0042s0107,
Kalax.0322s0051, Kalax.0227s0024, Kalax.0178s0067, Kalax.0439s0024, Kalax.1096s0006, Kalax.0530s0015, Kalax.0147s0007, Kalax.0185s0053, Kalax.0177s0040, Kalax.0028s0141, Kalax.0061s0153, Kalax.0039s0121, Kalax.0063s0061, Kalax.0006s0100, Kalax.0038s0099, Kalax.0233s0035, Kalax.0130s0002, Kalax.0267s0032, Kalax.0230s0046, Kalax.0229s0052, Kalax.0229s0018, Kalax.0337s0015, Kalax.0461s0008, Kalax.0055s0052, Kalax.0177s0049,
Kalax.0051s0100, Kalax.0114s0072, Kalax.0109s0054, Kalax.1169s0001, Kalax.0088s0097, Kalax.0012s0115, Kalax.0135s0033, Kalax.0030s0068, Kalax.0248s0067, Kalax.0421s0046, Kalax.0490s0020, Kalax.0038s0182, Kalax.0373s0013, Kalax.0544s0034, Kalax.0006s0070, Kalax.0272s0003, Kalax.0790s0003, Kalax.0042s0097, Kalax.0332s0031, Kalax.0594s0002, Kalax.0205s0078, Kalax.0544s0004, Kalax.0560s0001, Kalax.0092s0024, Kalax.0006s0138,
Kalax.0470s0011, Kalax.0099s0053, Kalax.0081s0091, Kalax.0481s0018, Kalax.0441s0001, Kalax.0236s0026, Kalax.1015s0004, Kalax.0022s0160, Kalax.0605s0014, Kalax.0022s0209, Kalax.0377s0039, Kalax.0285s0012, Kalax.0034s0030, Kalax.0002s0282, Kalax.0034s0001, Kalax.0322s0058, Kalax.0061s0036, Kalax.0467s0012, Kalax.0137s0045, Kalax.1111s0010, Kalax.1143s0003, Kalax.0254s0037, Kalax.0322s0022, Kalax.0253s0051, Kalax.0709s0007,
Kalax.0605s0003, Kalax.1327s0005, Kalax.0481s0033, Kalax.0005s0223, Kalax.0670s0006, Kalax.0181s0047, Kalax.0434s0037, Kalax.0310s0014, Kalax.0036s0103, Kalax.0265s0012, Kalax.1060s0004, Kalax.0232s0052, Kalax.0307s0039, Kalax.0091s0115, Kalax.1715s0003, Kalax.0319s0032, Kalax.0032s0095, Kalax.0027s0140, Kalax.0720s0012, Kalax.0262s0009, Kalax.0012s0243, Kalax.0009s0017, Kalax.1132s0001, Kalax.1126s0002, Kalax.0060s0109,
Kalax.0145s0024, Kalax.1116s0010, Kalax.0013s0071, Kalax.0634s0010, Kalax.0165s0018, Kalax.0141s0051, Kalax.0126s0054, Kalax.0795s0010, Kalax.1282s0004, Kalax.0659s0010, Kalax.1089s0005, Kalax.0034s0179, Kalax.0030s0127, Kalax.0397s0028, Kalax.0362s0002, Kalax.0497s0026, Kalax.0028s0157, Kalax.0018s0155, Kalax.1043s0012, Kalax.0105s0022, Kalax.0905s0023, Kalax.1399s0002, Kalax.0066s0022, Kalax.0329s0019, Kalax.0052s0080,
Kalax.0099s0066, Kalax.0145s0021, Kalax.0011s0193, Kalax.0341s0002, Kalax.0075s0072, Kalax.0157s0018, Kalax.0385s0023, Kalax.0727s0020, Kalax.0088s0015, Kalax.0032s0160, Kalax.0006s0259, Kalax.0018s0192, Kalax.0003s0137, Kalax.0395s0013, Kalax.0393s0036, Kalax.0016s0060, Kalax.0132s0093, Kalax.0052s0066, Kalax.0164s0026, Kalax.0040s0124, Kalax.0229s0021, Kalax.0256s0050, Kalax.0467s0009, Kalax.0006s0090, Kalax.0037s0052,
Kalax.0011s0035, Kalax.0833s0007, Kalax.0181s0028, Kalax.1196s0002, Kalax.0158s0001, Kalax.0714s0004, Kalax.1232s0003, Kalax.0049s0085, Kalax.0566s0016, Kalax.0086s0088, Kalax.1399s0007, Kalax.0181s0077, Kalax.0182s0010, Kalax.0015s0110, Kalax.0136s0003, Kalax.0285s0017, Kalax.0073s0074, Kalax.0346s0006, Kalax.0439s0042, Kalax.1547s0001, Kalax.0053s0024, Kalax.0375s0026, Kalax.0155s0035, Kalax.0049s0150, Kalax.0139s0058,
Kalax.0657s0012, Kalax.0311s0011, Kalax.0233s0002, Kalax.0095s0013, Kalax.0010s0093, Kalax.0038s0147, Kalax.0125s0012, Kalax.0706s0018, Kalax.0093s0081, Kalax.0135s0054, Kalax.1202s0003, Kalax.0560s0012, Kalax.0870s0018, Kalax.0013s0144, Kalax.0564s0001, Kalax.0574s0017, Kalax.0082s0055, Kalax.0041s0019, Kalax.1137s0002, Kalax.0336s0017, Kalax.0959s0012, Kalax.0044s0057, Kalax.0044s0101, Kalax.0139s0017, Kalax.0863s0002,
Kalax.0458s0019, Kalax.0752s0008, Kalax.0005s0007, Kalax.1066s0007, Kalax.0003s0175, Kalax.0162s0105, Kalax.0741s0006, Kalax.0273s0021, Kalax.0565s0014, Kalax.0056s0109, Kalax.0168s0040, Kalax.1587s0002, Kalax.0168s0076, Kalax.0139s0037, Kalax.0004s0241, Kalax.0029s0054, Kalax.0079s0028, Kalax.0044s0082, Kalax.0065s0002, Kalax.0038s0067, Kalax.0287s0008, Kalax.0443s0017, Kalax.0591s0011, Kalax.1049s0010, Kalax.0011s0042,
Kalax.0017s0117, Kalax.0156s0055, Kalax.0479s0003, Kalax.0649s0009, Kalax.0026s0177, Kalax.0182s0066, Kalax.0830s0007, Kalax.0536s0033, Kalax.0576s0015, Kalax.0057s0142, Kalax.0136s0069, Kalax.0170s0053, Kalax.0052s0092, Kalax.0949s0013, Kalax.0606s0007, Kalax.0217s0069, Kalax.0542s0019, Kalax.0196s0004, Kalax.0675s0014, Kalax.0219s0016, Kalax.0201s0005, Kalax.0120s0053, Kalax.0166s0042, Kalax.1441s0004, Kalax.1116s0004,
Kalax.0067s0032, Kalax.0295s0025, Kalax.0195s0010, Kalax.1065s0001, Kalax.0065s0050, Kalax.0112s0056, Kalax.0081s0011

Regulon: Kalax.0031s0052 targets
